A KEGG organism pathway
Organism: Salipiger profundus (Prokaryotes > Bacteria > Alphaproteobacteria > Salipiger)
Projected from a reference pathway through KEGG orthologs, so not all of it need apply to this organism.

## Reactions
Androstenedione => Androsta-1,4-diene-3,17-dione. Androstenedione + Acceptor <=> Androsta-1,4-diene-3,17-dione + Reduced acceptor (R09884, EC 1.3.99.4). Catalysed by 3-oxosteroid 1-dehydrogenase: Ga0080559_TMP3710.
(25R)-3-Oxocholest-4-en-26-oyl-CoA <=> (25S)-3-Oxocholest-4-en-26-oyl-CoA (R13462, EC 5.1.99.4). Catalysed by alpha-methylacyl-CoA racemase: Ga0080559_TMP4194.

Name of this pathway: Steroid degradation - Salipiger profundus
KEGG pathway tpro00984
Class: Metabolism > Xenobiotics biodegradation and metabolism
